Proline degradation in Catenibacterium mitsuokai DSM 15897

Genome GCF_025148785.1 (Erysipelotrichia); 1 of 2 orthologous groups present.

- AdhE, Succinate-semialdehyde dehydrogenase (COG1012; EC 1.2.1.16): NQ499_RS02950 (WP_040389564.1, 883 aa), NQ499_RS13220 (WP_006504448.1, 456 aa)
Not found in this genome: PutA (COG0506)
